A KEGG organism pathway
Organism: Bordetella flabilis (Prokaryotes > Bacteria > Betaproteobacteria > Bordetella)
Projected from a reference pathway through KEGG orthologs, so not all of it need apply to this organism.

Reaction sequence 1
1. Chorismate <=> 4-Hydroxybenzoate. 4-Hydroxybenzoate + Pyruvate <=> Chorismate (R01302, EC 4.1.3.40). Catalysed by chorismate lyase: BAU07_11380.
2. 4-Hydroxybenzoate + all-trans-Polyprenyl diphosphate => 4-Hydroxy-3-polyprenylbenzoate. all-trans-Polyprenyl diphosphate + 4-Hydroxybenzoate <=> 4-Hydroxy-3-polyprenylbenzoate + Diphosphate (R05000, EC 2.5.1.39). Catalysed by 4-hydroxybenzoate polyprenyltransferase: BAU07_25100.
3. 4-Hydroxy-3-polyprenylbenzoate => 2-Polyprenylphenol. 2-Polyprenylphenol + CO2 <=> 4-Hydroxy-3-polyprenylbenzoate (R04985, EC 4.1.1.98). Catalysed by 4-hydroxy-3-polyprenylbenzoate decarboxylase: BAU07_21555; flavin prenyltransferase: BAU07_23920.
4. 2-Polyprenylphenol => 2-Polyprenyl-6-hydroxyphenol. 2-Polyprenylphenol + NADPH + H+ + Oxygen <=> 2-Polyprenyl-6-hydroxyphenol + NADP+ + H2O (R08768, EC 1.14.13.240). Catalysed by 2-polyprenylphenol 6-hydroxylase: BAU07_24035.
5. 2-Polyprenyl-6-hydroxyphenol => 2-Polyprenyl-6-methoxyphenol. 2-Polyprenyl-6-hydroxyphenol + S-Adenosyl-L-methionine <=> 2-Polyprenyl-6-methoxyphenol + S-Adenosyl-L-homocysteine (R08769, EC 2.1.1.222). Catalysed by 2-polyprenyl-6-hydroxyphenyl methylase / 3-demethylubiquinone-9 3-methyltransferase: BAU07_08260.
6. 2-Polyprenyl-6-methoxyphenol => 2-Methoxy-6-all-trans-polyprenyl-1,4-benzoquinol. 2-Polyprenyl-6-methoxyphenol + Oxygen <=> 2-Methoxy-6-all-trans-polyprenyl-1,4-benzoquinol + H2O (R12658, EC 1.14.13.-). Catalysed by 2-octaprenyl-6-methoxyphenol hydroxylase: BAU07_20925.
7. 2-Methoxy-6-all-trans-polyprenyl-1,4-benzoquinol => 5-Methoxy-2-methyl-3-(all-trans-polyprenyl)benzene-1,4-diol. S-Adenosyl-L-methionine + 2-Methoxy-6-all-trans-polyprenyl-1,4-benzoquinol <=> S-Adenosyl-L-homocysteine + 5-Methoxy-2-methyl-3-(all-trans-polyprenyl)benzene-1,4-diol (R09737, EC 2.1.1.201). Catalysed by demethylmenaquinone methyltransferase / 2-methoxy-6-polyprenyl-1,4-benzoquinol methylase: BAU07_23630.
8. 5-Methoxy-2-methyl-3-(all-trans-polyprenyl)benzene-1,4-diol => 3-Demethylubiquinol. 5-Methoxy-2-methyl-3-(all-trans-polyprenyl)benzene-1,4-diol + Reduced acceptor + Oxygen <=> 3-Demethylubiquinol + Acceptor + H2O (R12067, EC 1.14.99.60). Catalysed by 3-demethoxyubiquinol 3-hydroxylase: BAU07_02690.
9. 3-Demethylubiquinol => Ubiquinol. S-Adenosyl-L-methionine + 3-Demethylubiquinol <=> S-Adenosyl-L-homocysteine + Ubiquinol (R12657, EC 2.1.1.64). Catalysed by 2-polyprenyl-6-hydroxyphenyl methylase / 3-demethylubiquinone-9 3-methyltransferase: BAU07_08260.

Further reactions
* Demethylmenaquinol => Menaquinol. Demethylmenaquinol + S-Adenosyl-L-methionine <=> Menaquinol + S-Adenosyl-L-homocysteine (R09736, EC 2.1.1.163). Catalysed by demethylmenaquinone methyltransferase / 2-methoxy-6-polyprenyl-1,4-benzoquinol methylase: BAU07_23630.
* Phylloquinone => Phylloquinol. Phylloquinone + NADH + H+ <=> Phylloquinol + NAD+ (R03816, EC 1.6.5.2). Catalysed by NAD(P)H dehydrogenase (quinone): BAU07_10675; NAD(P)H dehydrogenase (quinone): BAU07_05300.
* Links 2-Polyprenyl-3-methyl-6-methoxy-1,4-benzoquinone and 2-Polyprenyl-3-methyl-5-hydroxy-6-methoxy-1,4-benzoquinone. 2-Polyprenyl-3-methyl-6-methoxy-1,4-benzoquinone + Reduced acceptor + Oxygen <=> 2-Polyprenyl-3-methyl-5-hydroxy-6-methoxy-1,4-benzoquinone + Acceptor + H2O (R08775, EC 1.14.13.-). Catalysed by 3-demethoxyubiquinol 3-hydroxylase: BAU07_02690.
* Menaquinone => Menaquinol. Menaquinone + H+ + NADH <=> Menaquinol + NAD+ (R02964, EC 1.6.5.2). Catalysed by NAD(P)H dehydrogenase (quinone): BAU07_10675; NAD(P)H dehydrogenase (quinone): BAU07_05300.
* 3-(4-Hydroxyphenyl)pyruvate => Homogentisate. 3-(4-Hydroxyphenyl)pyruvate + Oxygen <=> Homogentisate + CO2 (R02521, EC 1.13.11.27). Catalysed by 4-hydroxyphenylpyruvate dioxygenase: BAU07_05865.
* 2-Polyprenyl-6-methoxyphenol + Oxygen <=> 2-Polyprenyl-6-methoxy-1,4-benzoquinone + H2O (R08773, EC 1.14.13.-). Catalysed by 2-octaprenyl-6-methoxyphenol hydroxylase: BAU07_20925.
* 2-Polyprenyl-6-methoxy-1,4-benzoquinone + S-Adenosyl-L-methionine <=> 2-Polyprenyl-3-methyl-6-methoxy-1,4-benzoquinone + S-Adenosyl-L-homocysteine (R08774). Catalysed by demethylmenaquinone methyltransferase / 2-methoxy-6-polyprenyl-1,4-benzoquinol methylase: BAU07_23630.

This pathway is Ubiquinone and other terpenoid-quinone biosynthesis - Bordetella flabilis.
KEGG pathway bfz00130
Class: Metabolism > Metabolism of cofactors and vitamins

Ubiquinone (UQ), also called coenzyme Q, and plastoquinone (PQ) are electron carriers in oxidative phosphorylation and photosynthesis, respectively. The quinoid nucleus of ubiquinone is derived from the shikimate pathway; 4-hydroxybenzoate is directly formed from chorismate in bacteria, while it can be formed from either chorismate or tyrosine in yeast. The following biosynthesis of terpenoid moiety involves reactions of prenylation, decarboxylation, and three hydroxylations alternating with three methylations. The order of these reactions are somewhat different between bacteria and yeast. Phylloquinone (vitamin K1), menaquinone (vitamin K2), and tocopherol (vitamin E) are fat-soluble vitamins. Phylloquinone is a compound present in all photosynthetic plants serving as a cofactor for photosystem I-mediated electron transport. Menaquinone is an obligatory component of the electron-transfer pathway in bacteria.

Modules complete in this genome
* Ubiquinone biosynthesis, prokaryotes, chorismate (+ polyprenyl-PP) => ubiquinol (M00117)
